FAD biosynthesis in Nocardioides ganghwensis

Class: Cofactor biosynthesis. Proteins placed by automatic annotation (unreviewed entries).

Sub-pathway: FAD from FMN
Step 1 of 1: FAD synthase (EC 2.7.7.2); riboflavin kinase (EC 2.7.1.26). Genes: EUA07_08860 (A0A4Q2SFV5)
  FMN + ATP + H(+) = FAD + diphosphate [RHEA:17237]
  riboflavin + ATP = FMN + ADP + H(+) [RHEA:14357]
